Organism: Tranquillimonas alkanivorans. Proteins placed by automatic annotation (unreviewed entries).

Sub-pathway: protoheme from protoporphyrin-IX
Step 1 of 1: protoporphyrin ferrochelatase (EC 4.98.1.1); coproporphyrin ferrochelatase (EC 4.99.1.9). Genes: hemH (SAMN04488047_101623, A0A1I5LEZ4)
  heme b + 2 H(+) = protoporphyrin IX + Fe(2+) [RHEA:22584]
  Fe-coproporphyrin III + 2 H(+) = coproporphyrin III + Fe(2+) [RHEA:49572]

Pathway: protoheme biosynthesis (porphyrin-containing compound metabolism) in Tranquillimonas alkanivorans.
